GDP-alpha-D-mannose biosynthesis in Pelagomonas calceolata

Class: Nucleotide-sugar biosynthesis. Proteins placed by automatic annotation (unreviewed entries).

Sub-pathway: alpha-D-mannose 1-phosphate from D-fructose 6-phosphate
Step 1 of 2: mannose-6-phosphate isomerase (EC 5.3.1.8). Genes: PECAL_1P16380 (A0A7S4E796), PECAL_6P03120 (A0A7S4EC62)
  D-mannose 6-phosphate = D-fructose 6-phosphate [RHEA:12356]
Step 2 of 2: phosphomannomutase (EC 5.4.2.8). Genes: PECAL_6P16160 (A0A8J2T2X5)
  alpha-D-mannose 1-phosphate = D-mannose 6-phosphate [RHEA:11140]
